# Lysine biosynthesis - Corynebacterium halotolerans
KEGG pathway chn00300
Organism: Corynebacterium halotolerans (Prokaryotes > Bacteria > Actinomycetota > Corynebacterium)
The steps and any description are KEGG's general ones. This genome's genes are matched to them by orthology.
Class: Metabolism > Amino acid metabolism

Lysine biosynthesis, succinyl-DAP pathway, aspartate => lysine (module M00016, complete in this genome):
(1) L-Aspartate => 4-Phospho-L-aspartate. ATP + L-Aspartate <=> ADP + 4-Phospho-L-aspartate (R00480, EC 2.7.2.4). Catalysed by aspartate kinase: A605_01565.
(2) 4-Phospho-L-aspartate => L-Aspartate 4-semialdehyde. L-Aspartate 4-semialdehyde + Orthophosphate + NADP+ <=> 4-Phospho-L-aspartate + NADPH + H+ (R02291, EC 1.2.1.11). Catalysed by aspartate-semialdehyde dehydrogenase: A605_01575.
(3) L-Aspartate 4-semialdehyde => (2S,4S)-4-Hydroxy-2,3,4,5-tetrahydrodipicolinate. L-Aspartate 4-semialdehyde + Pyruvate <=> (2S,4S)-4-Hydroxy-2,3,4,5-tetrahydrodipicolinate + H2O (R10147, EC 4.3.3.7). Catalysed by 4-hydroxy-tetrahydrodipicolinate synthase: A605_08545.
(4) (2S,4S)-4-Hydroxy-2,3,4,5-tetrahydrodipicolinate => 2,3,4,5-Tetrahydrodipicolinate. 2,3,4,5-Tetrahydrodipicolinate + NAD+ + H2O <=> (2S,4S)-4-Hydroxy-2,3,4,5-tetrahydrodipicolinate + NADH + H+ (R04198, EC 1.17.1.8). Catalysed by 4-hydroxy-tetrahydrodipicolinate reductase: A605_08555. Alternatively: 2,3,4,5-Tetrahydrodipicolinate + NADP+ + H2O <=> (2S,4S)-4-Hydroxy-2,3,4,5-tetrahydrodipicolinate + NADPH + H+ (R04199, EC 1.17.1.8). Catalysed by 4-hydroxy-tetrahydrodipicolinate reductase: A605_08555.
(5) 2,3,4,5-Tetrahydrodipicolinate => N-Succinyl-2-L-amino-6-oxoheptanedioate. Succinyl-CoA + 2,3,4,5-Tetrahydrodipicolinate + H2O <=> CoA + N-Succinyl-2-L-amino-6-oxoheptanedioate (R04365, EC 2.3.1.117). Catalysed by 2,3,4,5-tetrahydropyridine-2,6-dicarboxylate N-succinyltransferase: A605_05605, A605_05615.
(6) N-Succinyl-2-L-amino-6-oxoheptanedioate <=> N-Succinyl-LL-2,6-diaminoheptanedioate. N-Succinyl-LL-2,6-diaminoheptanedioate + 2-Oxoglutarate <=> N-Succinyl-2-L-amino-6-oxoheptanedioate + L-Glutamate (R04475, EC 2.6.1.17). Catalysed by acetylornithine/N-succinyldiaminopimelate aminotransferase: argD (A605_06860); N-succinyldiaminopimelate aminotransferase: A605_04010.
(7) N-Succinyl-LL-2,6-diaminoheptanedioate => LL-2,6-Diaminoheptanedioate. N-Succinyl-LL-2,6-diaminoheptanedioate + H2O <=> Succinate + LL-2,6-Diaminoheptanedioate (R02734, EC 3.5.1.18). Catalysed by succinyl-diaminopimelate desuccinylase: A605_05620.
(8) LL-2,6-Diaminoheptanedioate <=> meso-2,6-Diaminoheptanedioate (R02735, EC 5.1.1.7). Catalysed by diaminopimelate epimerase: dapF (A605_08415).
(9) meso-2,6-Diaminoheptanedioate => L-Lysine. meso-2,6-Diaminoheptanedioate <=> L-Lysine + CO2 (R00451, EC 4.1.1.20). Catalysed by diaminopimelate decarboxylase: A605_06005.

Further reactions:
L-2-Amino-6-oxoheptanedioate <=> meso-2,6-Diaminoheptanedioate. meso-2,6-Diaminoheptanedioate + NADP+ + H2O <=> L-2-Amino-6-oxoheptanedioate + Ammonia + NADPH + H+ (R02755, EC 1.4.1.16). Catalysed by diaminopimelate dehydrogenase: A605_12020.
meso-2,6-Diaminoheptanedioate => UDP-N-acetylmuramoyl-L-alanyl-gamma-D-glutamyl-meso-2,6-diaminopimelate. ATP + UDP-N-acetylmuramoyl-L-alanyl-D-glutamate + meso-2,6-Diaminoheptanedioate <=> ADP + Orthophosphate + UDP-N-acetylmuramoyl-L-alanyl-gamma-D-glutamyl-meso-2,6-diaminopimelate (R02788, EC 6.3.2.13). Catalysed by UDP-N-acetylmuramoyl-L-alanyl-D-glutamate--2,6-diaminopimelate ligase: murE (A605_09485).
UDP-N-acetylmuramoyl-L-alanyl-gamma-D-glutamyl-meso-2,6-diaminopimelate => UDP-N-acetylmuramoyl-L-alanyl-D-glutamyl-6-carboxy-L-lysyl-D-alanyl-D-alanine. ATP + UDP-N-acetylmuramoyl-L-alanyl-gamma-D-glutamyl-meso-2,6-diaminopimelate + D-Alanyl-D-alanine <=> ADP + Orthophosphate + UDP-N-acetylmuramoyl-L-alanyl-D-glutamyl-6-carboxy-L-lysyl-D-alanyl-D-alanine (R04617, EC 6.3.2.10). Catalysed by UDP-N-acetylmuramoyl-tripeptide--D-alanyl-D-alanine ligase: A605_09480.
L-Homoserine <=> L-Aspartate 4-semialdehyde. L-Homoserine + NAD+ <=> L-Aspartate 4-semialdehyde + NADH + H+ (R01773, EC 1.1.1.3). Catalysed by homoserine dehydrogenase: A605_06015.
L-Homoserine <=> L-Aspartate 4-semialdehyde. L-Homoserine + NADP+ <=> L-Aspartate 4-semialdehyde + NADPH + H+ (R01775, EC 1.1.1.3). Catalysed by homoserine dehydrogenase: A605_06015.

Modules complete in this genome:
Lysine biosynthesis, DAP dehydrogenase pathway, aspartate => lysine (M00526)
Lysine biosynthesis, succinyl-DAP pathway, aspartate => lysine (M00016)
